A KEGG organism pathway
Organism: Sphingomonas daechungensis (Prokaryotes > Bacteria > Alphaproteobacteria > Sphingomonas)
The steps and any description are KEGG's general ones. This genome's genes are matched to them by orthology.
Only part of this genome's gene assignments is listed here.

Reactions
- D-Mannose 1-phosphate => GDP-mannose. GTP + D-Mannose 1-phosphate <=> Diphosphate + GDP-mannose (R00885, EC 2.7.7.13). Catalysed by mannose-1-phosphate guanylyltransferase: H9L15_14255, H9L15_14260.
- D-Fructose => D-Fructose 6-phosphate. ATP + D-Fructose <=> ADP + D-Fructose 6-phosphate (R00760, EC 2.7.1.4). Catalysed by fructokinase: H9L15_12245.
- D-Fructose 6-phosphate => D-Fructose 1,6-bisphosphate. ATP + D-Fructose 6-phosphate <=> ADP + D-Fructose 1,6-bisphosphate (R00756, EC 2.7.1.11). Catalysed by ATP-dependent phosphofructokinase / diphosphate-dependent phosphofructokinase: H9L15_03730.
- D-Fructose 1,6-bisphosphate => D-Fructose 6-phosphate. D-Fructose 1,6-bisphosphate + H2O <=> D-Fructose 6-phosphate + Orthophosphate (R00762, EC 3.1.3.11). Catalysed by fructose-1,6-bisphosphatase II / sedoheptulose-1,7-bisphosphatase: glpX (H9L15_15595).
- D-Fructose 6-phosphate <=> D-Fructose 1,6-bisphosphate. Diphosphate + D-Fructose 6-phosphate <=> Orthophosphate + D-Fructose 1,6-bisphosphate (R00764, EC 2.7.1.90). Catalysed by ATP-dependent phosphofructokinase / diphosphate-dependent phosphofructokinase: H9L15_03730.
- D-Fructose 1,6-bisphosphate <=> D-Glyceraldehyde 3-phosphate. D-Fructose 1,6-bisphosphate <=> Glycerone phosphate + D-Glyceraldehyde 3-phosphate (R01068, EC 4.1.2.13). Catalysed by fructose-bisphosphate aldolase, class I: H9L15_09220.
- D-Fructose 1-phosphate <=> Glycerone phosphate + D-Glyceraldehyde (R02568, EC 4.1.2.13). Catalysed by fructose-bisphosphate aldolase, class I: H9L15_09220.
- D-Mannose => D-Mannose 6-phosphate. Protein N(pi)-phospho-L-histidine + D-Mannose <=> Protein histidine + D-Mannose 6-phosphate (R02630, EC 2.7.1.191). Catalysed by mannose PTS system EIIA component: H9L15_09525.
- 1,4-beta-D-Mannan => D-Mannose. 1,4-beta-D-Mannan + (n-1) H2O <=> n D-Mannose (R01332, EC 3.2.1.78). Catalysed by mannan endo-1,4-beta-mannosidase: H9L15_00785.
- D-Allose 6-phosphate <=> D-Allulose 6-phosphate (R09030, EC 5.3.1.6). Catalysed by ribose 5-phosphate isomerase B: rpiB (H9L15_08920).

This pathway is Fructose and mannose metabolism - Sphingomonas daechungensis.
KEGG pathway sdh00051
Class: Metabolism > Carbohydrate metabolism
